Organism: Channa argus. Proteins placed by automatic annotation (unreviewed entries).

Sub-pathway: pyridoxal 5'-phosphate from pyridoxal
Step 1 of 1: pyridoxal kinase (EC 2.7.1.35). Genes: EXN66_Car010711 (A0A6G1PXN5), EXN66_Car001113 (A0A6G1QZ24)
  pyridoxal + ATP = pyridoxal 5'-phosphate + ADP + H(+) [RHEA:10224]
  pyridoxine + ATP = pyridoxine 5'-phosphate + ADP + H(+) [RHEA:25108]
  pyridoxamine + ATP = pyridoxamine 5'-phosphate + ADP + H(+) [RHEA:25104]

Not placed at a step:
Other members. Genes: EXN66_Car019813 (A0A6G1QNJ3)

Pathway: pyridoxal 5'-phosphate salvage (cofactor metabolism) in Channa argus.
